EMBL GEMs Oleispira antarctica RB 8: Tyrosine, Tryptophan, and Phenylalanine Metabolism
Organism: Oleispira antarctica RB 8
20 reactions and 22 genes.
The model file names no subsystems; reactions are grouped by the subsystem or pathway that their identifiers have in BiGG, VMH, KEGG or MetaCyc, so a group may be only a fragment of its pathway.

1. 3-deoxy-D-arabino-heptulosonate 7-phosphate synthetase, EC 2.5.1.54
   D-Erythrose 4-phosphate + H2O + Phosphoenolpyruvate => 2-Dehydro-3-deoxy-D-arabino-heptonate 7-phosphate + Phosphate  (cytosol)
   Genes: WP_046009164.1 or WP_046010086.1

2. 3-dehydroquinate synthase, EC 4.2.3.4
   2-Dehydro-3-deoxy-D-arabino-heptonate 7-phosphate => 3-Dehydroquinate + Phosphate  (cytosol)
   Genes: WP_046010453.1

3. 3-dehydroquinate dehydratase, irreversible, EC 4.2.1.10
   3-Dehydroquinate => 3-Dehydroshikimate + H2O  (cytosol)
   Genes: WP_046008020.1

4. Shikimate dehydrogenase, EC 1.1.1.282
   3-Dehydroshikimate + H+ + NADPH <=> NADP+ + Shikimate  (cytosol)
   Genes: WP_046007531.1

5. Shikimate kinase, EC 2.7.1.71
   ATP + Shikimate => ADP + H+ + Shikimate 5-phosphate  (cytosol)
   Genes: WP_046010454.1

6. 3-phosphoshikimate 1-carboxyvinyltransferase, EC 2.5.1.19
   Phosphoenolpyruvate + Shikimate 5-phosphate <=> 5-O-(1-Carboxyvinyl)-3-phosphoshikimate + Phosphate  (cytosol)
   Genes: WP_084687487.1

7. Chorismate synthase, EC 4.2.3.5
   5-O-(1-Carboxyvinyl)-3-phosphoshikimate => Chorismate + Phosphate  (cytosol)
   Genes: WP_046008582.1

8. Anthranilate synthase, EC 4.1.3.27
   Chorismate + L-Glutamine => Anthranilate + L-Glutamate + H+ + Pyruvate  (cytosol)
   Genes: WP_046007840.1 and WP_046007841.1

9. Anthranilate phosphoribosyltransferase, EC 2.4.2.18
   Anthranilate + 5-Phospho-alpha-D-ribose 1-diphosphate => Diphosphate + N-(5-Phospho-D-ribosyl)anthranilate  (cytosol)
   Genes: WP_046007842.1 or WP_046009043.1

10. Phosphoribosylanthranilate isomerase (irreversible), EC 5.3.1.24
   N-(5-Phospho-D-ribosyl)anthranilate => 1-(2-Carboxyphenylamino)-1-deoxy-D-ribulose 5-phosphate  (cytosol)
   Genes: WP_046009016.1

11. Indole-3-glycerol-phosphate synthase, EC 4.1.1.48
   1-(2-Carboxyphenylamino)-1-deoxy-D-ribulose 5-phosphate + H+ => C'-(3-Indolyl)-glycerol 3-phosphate + CO2 + H2O  (cytosol)
   Genes: WP_046007843.1

12. Tryptophan synthase (indoleglycerol phosphate), EC 4.2.1.20
   C'-(3-Indolyl)-glycerol 3-phosphate + L-Serine => Glyceraldehyde 3-phosphate + H2O + L-Tryptophan  (cytosol)
   Genes: WP_046009017.1 and WP_046009018.1

13. Tryptophan synthase (indoleglycerol phosphate), EC 4.2.1.20
   C'-(3-Indolyl)-glycerol 3-phosphate => Glyceraldehyde 3-phosphate + Indole  (cytosol)
   Genes: WP_046009018.1

14. Tryptophan synthase (indole), EC 4.2.1.20
   Indole + L-Serine => H2O + L-Tryptophan  (cytosol)
   Genes: WP_046009017.1

15. Phenylalanine transaminase, EC 2.6.1.9
   2-Oxoglutarate + L-Phenylalanine <=> L-Glutamate + Phenylpyruvate  (cytosol)
   Genes: WP_046007895.1 or WP_046008665.1 or WP_046010025.1 or WP_046010916.1

16. Tyrosine transaminase, EC 2.6.1.1, 2.6.1.5, 2.6.1.57
   2-Oxoglutarate + L-Tyrosine <=> 3-(4-Hydroxyphenyl)pyruvate + L-Glutamate  (cytosol)
   Genes: WP_046007895.1 or WP_046008665.1 or WP_046010916.1

17. Indolepyruvate ferredoxin oxidoreductase (phenylpyvurate)
   CoA + Phenylpyruvate + Ferredoxin (oxidized form 4:2) <=> CO2 + H+ + Phenylacetyl-CoA + Ferredoxin (reduced form 4:2)  (cytosol)

18. Chorismate mutase, EC 5.4.99.5
   Chorismate => Prephenate  (cytosol)
   Genes: WP_046008643.1

19. Prephenate dehydrogenase, EC 1.3.1.12
   NAD+ + Prephenate => 3-(4-Hydroxyphenyl)pyruvate + CO2 + NADH  (cytosol)
   Genes: WP_084687487.1

20. Prephenate dehydratase, EC 4.2.1.91
   H+ + Prephenate => CO2 + H2O + Phenylpyruvate  (cytosol)
   Genes: WP_046008643.1 or WP_046009258.1

Genes: WP_046007842.1, WP_046009043.1, WP_046007840.1, WP_046007841.1, WP_046008643.1, WP_046008582.1, WP_046009164.1, WP_046010086.1, WP_046010453.1, WP_046008020.1, WP_046007843.1, WP_046007895.1, WP_046008665.1, WP_046010025.1, WP_046010916.1, WP_084687487.1, WP_046009258.1, WP_046009016.1, WP_046007531.1, WP_046010454.1, WP_046009017.1, WP_046009018.1